Oxidative Phosphorylation in Corynebacterium flavescens OJ8
Subsystem of EMBL GEMs Corynebacterium flavescens OJ8, a genome-scale metabolic model of Corynebacterium flavescens OJ8. It holds 10 reactions and 22 genes.
The model file names no subsystems; reactions are grouped by the subsystem or pathway that their identifiers have in BiGG, VMH, KEGG or MetaCyc, so a group may be only a fragment of its pathway.

- 2 H+ [cytosol] + 0.5 O2 [cytosol] + Ubiquinol-8 [cytosol] => H2O [cytosol] + Ubiquinone-8 [cytosol] + 2 H+ [extracellular space]. Cytochrome oxidase bd (ubiquinol-8: 2 protons), encoded by CFLV_RS10535 [WP_075730490_1] and cydB [WP_075730491_1] and CFLV_RS10545 [WP_075730492_1] and cydC [WP_084559200_1].
- L-Lactate + Ubiquinone-8 => Pyruvate + Ubiquinol-8 in the cytosol. L-Lactate dehydrogenase (ubiquinone) (EC 1.1.2.3), encoded by CFLV_RS04010 [WP_075729429_1] or (CFLV_RS05030 [WP_075729604_1] and CFLV_RS05035 [WP_075729605_1] and CFLV_RS05040 [WP_075729606_1]).
- H2O + Pyruvate + Ubiquinone-8 => Acetate + CO2 + Ubiquinol-8 in the cytosol. Pyruvate oxidase, encoded by CFLV_RS10765 [WP_075730531_1].
- L-Lactate + Menaquinone 8 => Menaquinol 8 + Pyruvate in the cytosol. L-Lactate dehydrogenase (menaquinone) (EC 1.1.2.3), encoded by CFLV_RS04010 [WP_075729429_1] or (CFLV_RS05030 [WP_075729604_1] and CFLV_RS05035 [WP_075729605_1] and CFLV_RS05040 [WP_075729606_1]).
- H+ + NADH + Ubiquinone-8 => NAD+ + Ubiquinol-8 in the cytosol. NADH dehydrogenase (ubiquinone-8 ), encoded by CFLV_RS06215 [WP_075729790_1].
- H+ + NADPH + Ubiquinone-8 => NADP+ + Ubiquinol-8 in the cytosol. NADPH Quinone Reductase (Ubiquinone-8), encoded by CFLV_RS06575 [WP_075731130_1].
- H+ + NADPH + Ubiquinone => NADP+ + Ubiquinol in the cytosol. QRr, encoded by CFLV_RS00935 [WP_075728908_1].
- H+ + NADPH + Oxidized thioredoxin => NADP+ + Reduced thioredoxin in the cytosol. Thioredoxin reductase (NADPH) (EC 1.8.1.9), encoded by CFLV_RS09965 [WP_075730405_1] or trxA [WP_075730745_1] or trxB [WP_075730891_1].
- 2 H+ [cytosol] + 2 Ferricytochrome c [cytosol] + Ubiquinol [cytosol] => 2 H+ [extracellular space] + 2 Ferrocytochrome c C42H53FeN8O6S2 [cytosol] + Ubiquinone [cytosol]. CYO1a, encoded by qcrB [WP_075730143_1] and qcrA [WP_075730144_1] and qcrC [WP_075730145_1].
- 0.5 O2 + 2 Ferrocytochrome c C42H53FeN8O6S2 => H2O + 2 Ferricytochrome c in the cytosol. CYO1b, encoded by CFLV_RS06580 [WP_075729848_1] and WP_075730146.1 and ctaC [WP_075730148_1] and ctaD [WP_075730440_1].